Phosphatidylglycerol biosynthesis in Eggerthia catenaformis OT 569 = DSM 20559

Class: Phospholipid metabolism. Proteins placed by automatic annotation (unreviewed entries).

Sub-pathway: phosphatidylglycerol from CDP-diacylglycerol
Step 1 of 2: CDP-diacylglycerol--glycerol-3-phosphate 1-phosphatidyltransferase (EC 2.7.8.5). Genes: HMPREF9943_00455 (M2PAA9)
  a CDP-1,2-diacyl-sn-glycerol + sn-glycerol 3-phosphate = a 1,2-diacyl-sn-glycero-3-phospho-(1'-sn-glycero-3'-phosphate) + CMP + H(+) [RHEA:12593]

Not placed at a step:
Other members. Genes: HMPREF9943_01289 (M2NDR1)
